A KEGG organism pathway
Organism: Paramecium tetraurelia (Eukaryotes > Protists > Alveolates > Ciliates)
Derived from the reference map by orthology, which does not show that the pathway is active here.

## Genes
GSPATT00002341001: hypothetical protein [K03115]
GSPATT00004338001: hypothetical protein [K03115]
GSPATT00006802001: hypothetical protein [K03115]
GSPATT00008159001: hypothetical protein [K03115]
GSPATT00008168001: hypothetical protein [K03115]
GSPATT00011834001: hypothetical protein [K03115]
GSPATT00011844001: hypothetical protein [K03115]
GSPATT00019028001: hypothetical protein [K03115]
GSPATT00031443001: hypothetical protein [K03115]
GSPATT00034461001: hypothetical protein [K03115]
GSPATT00037454001: hypothetical protein [K03115]
GSPATT00039614001: hypothetical protein [K03115]
GSPATT00000064001: hypothetical protein [K03097; EC 2.7.11.1]
GSPATT00000324001: hypothetical protein [K03097; EC 2.7.11.1]
GSPATT00001859001: hypothetical protein [K03097; EC 2.7.11.1]
GSPATT00003425001: hypothetical protein [K03097; EC 2.7.11.1]
GSPATT00003647001: hypothetical protein [K03097; EC 2.7.11.1]
GSPATT00003699001: hypothetical protein [K03097; EC 2.7.11.1]
GSPATT00004366001: hypothetical protein [K03097; EC 2.7.11.1]
GSPATT00005247001: hypothetical protein [K03097; EC 2.7.11.1]
GSPATT00009173001: hypothetical protein [K03097; EC 2.7.11.1]
GSPATT00011132001: hypothetical protein [K03097; EC 2.7.11.1]
GSPATT00011546001: hypothetical protein [K03097; EC 2.7.11.1]
GSPATT00013852001: hypothetical protein [K03097; EC 2.7.11.1]
GSPATT00017676001: hypothetical protein [K03097; EC 2.7.11.1]
GSPATT00034314001: hypothetical protein [K03097; EC 2.7.11.1]
GSPATT00038851001: hypothetical protein [K03097; EC 2.7.11.1]
PTMB.198c: Casein kinase II catalytic subunit [K03097; EC 2.7.11.1]
CK2A1 (PTMB.415c): Casein kinase II alpha subunit [K03097; EC 2.7.11.1]
GSPATT00007584001: hypothetical protein [K14548]
GSPATT00015139001: hypothetical protein [K14548]
GSPATT00017221001: hypothetical protein [K14549]
GSPATT00010789001: hypothetical protein [K14553]
GSPATT00014281001: hypothetical protein [K14553]
GSPATT00000256001: hypothetical protein [K14554]
PTMB.259: WD-40 repeat protein [K14554]
GSPATT00000268001: hypothetical protein [K14555]
GSPATT00003588001: hypothetical protein [K14555]
PTMB.247c: Transducin [K14555]
GSPATT00001699001: hypothetical protein [K14556]
GSPATT00005380001: hypothetical protein [K14556]
GSPATT00002785001: hypothetical protein [K14557]
GSPATT00006915001: hypothetical protein [K14558]
GSPATT00034290001: hypothetical protein [K14559]
GSPATT00002369001: hypothetical protein [K14560]
GSPATT00006834001: hypothetical protein [K14560]
GSPATT00025376001: hypothetical protein [K14561]
GSPATT00031555001: hypothetical protein [K14561]
GSPATT00018355001: hypothetical protein [K14563; EC 2.1.1.-]
GSPATT00018816001: hypothetical protein [K14563; EC 2.1.1.-]
GSPATT00032074001: hypothetical protein [K14563; EC 2.1.1.-]
GSPATT00035133001: hypothetical protein [K14563; EC 2.1.1.-]
GSPATT00001585001: hypothetical protein [K14564]
GSPATT00002486001: hypothetical protein [K14564]
GSPATT00001766001: hypothetical protein [K14565]
GSPATT00005327001: hypothetical protein [K14565]
GSPATT00009093001: hypothetical protein [K14565]
GSPATT00025162001: hypothetical protein [K14565]
GSPATT00004508001: hypothetical protein [K12845]
GSPATT00006003001: hypothetical protein [K12845]
GSPATT00010898001: hypothetical protein [K12845]
GSPATT00019210001: hypothetical protein [K12845]
GSPATT00032558001: hypothetical protein [K11131; EC 5.4.99.-]
GSPATT00033877001: hypothetical protein [K11131; EC 5.4.99.-]
GSPATT00038771001: hypothetical protein [K11131; EC 5.4.99.-]
GSPATT00020469001: hypothetical protein [K11129]
GSPATT00000184001: hypothetical protein [K11128]
GSPATT00003516001: hypothetical protein [K11128]
PTMB.314c: Nucleolar GAR1 protein [K11128]
GSPATT00004125001: hypothetical protein [K11130]
GSPATT00010101001: hypothetical protein [K11130]
GSPATT00024620001: hypothetical protein [K11130]
GSPATT00030500001: hypothetical protein [K11130]
GSPATT00018023001: hypothetical protein [K14566]
GSPATT00037892001: hypothetical protein [K14566]
GSPATT00016018001: hypothetical protein [K14567]
GSPATT00024367001: hypothetical protein [K14567]
GSPATT00008918001: hypothetical protein [K14568; EC 2.1.1.260]
GSPATT00011345001: hypothetical protein [K14568; EC 2.1.1.260]
GSPATT00018059001: hypothetical protein [K14569]
GSPATT00036414001: hypothetical protein [K14569]
GSPATT00027290001: hypothetical protein [K14521; EC 2.3.1.-]
GSPATT00000443001: hypothetical protein [K11108]
GSPATT00003744001: hypothetical protein [K11108]
PTMB.99: RNA cyclase [K11108]
GSPATT00008742001: hypothetical protein [K01164; EC 3.1.26.5]
GSPATT00025639001: hypothetical protein [K03538; EC 3.1.26.5]
GSPATT00020510001: hypothetical protein [K03537; EC 3.1.26.5]
GSPATT00027348001: hypothetical protein [K03537; EC 3.1.26.5]
GSPATT00000504001: hypothetical protein [K03539; EC 3.1.26.5]
PTMB.50c: Ribonuclease P subunit p30 [K03539; EC 3.1.26.5]
GSPATT00037005001: hypothetical protein [K14570; EC 3.1.-.-]
GSPATT00037333001: hypothetical protein [K14570; EC 3.1.-.-]
GSPATT00022713001: hypothetical protein [K13288; EC 3.1.-.-]
GSPATT00029677001: hypothetical protein [K13288; EC 3.1.-.-]
GSPATT00008194001: hypothetical protein [K12618; EC 3.1.13.-]
GSPATT00011681001: hypothetical protein [K12618; EC 3.1.13.-]
GSPATT00026798001: hypothetical protein [K12618; EC 3.1.13.-]
GSPATT00026799001: hypothetical protein [K12618; EC 3.1.13.-]
GSPATT00000957001: hypothetical protein [K12619; EC 3.1.13.-]
GSPATT00008773001: hypothetical protein [K12619; EC 3.1.13.-]
GSPATT00012592001: hypothetical protein [K06943]
GSPATT00013403001: hypothetical protein [K06943]
GSPATT00036461001: hypothetical protein [K14537]
GSPATT00037704001: hypothetical protein [K14537]
GSPATT00033123001: hypothetical protein [K14538]
GSPATT00036057001: hypothetical protein [K14538]
GSPATT00000539001: hypothetical protein [K14571]
PTMB.21c: AAA ATPase, cell division control protein [K14571]
GSPATT00018499001: hypothetical protein [K14572]
GSPATT00019339001: hypothetical protein [K14572]
GSPATT00038561001: hypothetical protein [K14572]
GSPATT00033045001: hypothetical protein [K11883]
GSPATT00036110001: hypothetical protein [K11883]
GSPATT00002013001: hypothetical protein [K14758; EC 2.7.11.1]
GSPATT00003620001: hypothetical protein [K14758; EC 2.7.11.1]
GSPATT00006297001: hypothetical protein [K14758; EC 2.7.11.1]
GSPATT00011096001: hypothetical protein [K14758; EC 2.7.11.1]
GSPATT00012269001: hypothetical protein [K14758; EC 2.7.11.1]
GSPATT00013094001: hypothetical protein [K14758; EC 2.7.11.1]
GSPATT00015678001: hypothetical protein [K14758; EC 2.7.11.1]
GSPATT00020723001: hypothetical protein [K14758; EC 2.7.11.1]
GSPATT00024512001: hypothetical protein [K14758; EC 2.7.11.1]
GSPATT00027906001: hypothetical protein [K14758; EC 2.7.11.1]
GSPATT00032022001: hypothetical protein [K14758; EC 2.7.11.1]
GSPATT00036688001: hypothetical protein [K14758; EC 2.7.11.1]
GSPATT00031439001: hypothetical protein [K07936]
GSPATT00034465001: hypothetical protein [K07936]
GSPATT00024934001: hypothetical protein [K07562]
GSPATT00026719001: hypothetical protein [K07562]
GSPATT00029286001: hypothetical protein [K07562]
GSPATT00023809001: hypothetical protein [K03264]
GSPATT00033588001: hypothetical protein [K03264]
GSPATT00034610001: hypothetical protein [K03264]
GSPATT00014856001: hypothetical protein [K14574]
GSPATT00038123001: hypothetical protein [K14574]
GSPATT00024147001: hypothetical protein [K14536; EC 3.6.5.-]
GSPATT00030030001: hypothetical protein [K14539; EC 3.6.1.-]
GSPATT00031307001: hypothetical protein [K14539; EC 3.6.1.-]
GSPATT00031308001: hypothetical protein [K14539; EC 3.6.1.-]
GSPATT00032665001: hypothetical protein [K14575]
GSPATT00011121001: hypothetical protein [K18532; EC 2.7.4.3]
GSPATT00011556001: hypothetical protein [K18532; EC 2.7.4.3]
GSPATT00012892001: hypothetical protein [K07178; EC 2.7.11.1]
GSPATT00036895001: hypothetical protein [K07179; EC 2.7.11.1]
GSPATT00017543001: hypothetical protein

This pathway is Ribosome biogenesis in eukaryotes - Paramecium tetraurelia.
KEGG pathway ptm03008
Class: Genetic Information Processing > Translation

Ribosomes are the cellular factories responsible for making proteins. In eukaryotes, ribosome biogenesis involves the production and correct assembly of four rRNAs and about 80 ribosomal proteins. It requires hundreds of factors not present in the mature particle. In the absence of these proteins, ribosome biogenesis is stalled and cell growth is terminated even under optimal growth conditions. The primary pre-rRNA transcript is assembled into the 90S pre-ribosome, which contains both 40S and 60S assembly factors. Within this complex, the pre-rRNA is cleaved. pre-60S ribosomes are subjected to several sequential processing steps in the nucleoplasm involving numerous assembly intermediates before it is exported to the cytoplasm and matured into the 60S ribosomal subunit. The pre-40S ribosome is matured to the small ribosomal subunit in the cytoplasm by cleavage.
